Organism: Sorghum bicolor
Source: PlantRegMap
Method: promoter scan with the factor's binding motif, no further support

Genes with the motif in their promoter (256):
Sobic.001G013500, Sobic.001G013600, Sobic.001G022300, Sobic.001G022900, Sobic.001G031100, Sobic.001G042500, Sobic.001G052600, Sobic.001G052700, Sobic.001G065900, Sobic.001G084133, Sobic.001G087100, Sobic.001G093100, Sobic.001G116400, Sobic.001G123700, Sobic.001G126000, Sobic.001G127800, Sobic.001G135500, Sobic.001G142400, Sobic.001G153000, Sobic.001G160500, Sobic.001G170500, Sobic.001G179620, Sobic.001G183600, Sobic.001G195600, Sobic.001G197700,
Sobic.001G263701, Sobic.001G297900, Sobic.001G309732, Sobic.001G338200, Sobic.001G344500, Sobic.001G359500, Sobic.001G397200, Sobic.001G408800, Sobic.001G414300, Sobic.001G437801, Sobic.001G439000, Sobic.001G449700, Sobic.001G453500, Sobic.001G455433, Sobic.001G460100, Sobic.001G460150, Sobic.001G499200, Sobic.001G504400, Sobic.001G506066, Sobic.001G525600, Sobic.001G542600, Sobic.002G009800, Sobic.002G010900, Sobic.002G018500, Sobic.002G045300,
Sobic.002G064900, Sobic.002G071300, Sobic.002G082400, Sobic.002G083700, Sobic.002G095300, Sobic.002G113066, Sobic.002G115200, Sobic.002G118900, Sobic.002G133800, Sobic.002G142600, Sobic.002G176200, Sobic.002G196800, Sobic.002G200400, Sobic.002G202800, Sobic.002G215300, Sobic.002G234000, Sobic.002G246600, Sobic.002G248800, Sobic.002G278500, Sobic.002G281850, Sobic.002G281900, Sobic.002G295550, Sobic.002G301400, Sobic.002G314500, Sobic.002G317800,
Sobic.002G352700, Sobic.002G353200, Sobic.002G380000, Sobic.002G391400, Sobic.002G393400, Sobic.002G414600, Sobic.003G000800, Sobic.003G006800, Sobic.003G020000, Sobic.003G059600, Sobic.003G108900, Sobic.003G124300, Sobic.003G124400, Sobic.003G147401, Sobic.003G198100, Sobic.003G199101, Sobic.003G215300, Sobic.003G218400, Sobic.003G232001, Sobic.003G267500, Sobic.003G308900, Sobic.003G314400, Sobic.003G319400, Sobic.003G380600, Sobic.003G407500,
Sobic.003G415100, Sobic.003G417100, Sobic.003G439700, Sobic.004G000601, Sobic.004G040400, Sobic.004G043750, Sobic.004G049600, Sobic.004G056500, Sobic.004G065300, Sobic.004G089000, Sobic.004G099050, Sobic.004G113100, Sobic.004G113850, Sobic.004G122600, Sobic.004G122800, Sobic.004G147800, Sobic.004G156800, Sobic.004G159600, Sobic.004G172400, Sobic.004G176900, Sobic.004G186300, Sobic.004G199700, Sobic.004G204900, Sobic.004G230500, Sobic.004G311900,
Sobic.004G322100, Sobic.004G349800, Sobic.005G013901, Sobic.005G016400, Sobic.005G042250, Sobic.005G045600, Sobic.005G046100, Sobic.005G055501, Sobic.005G065000, Sobic.005G100800, Sobic.005G107800, Sobic.005G130100, Sobic.005G160700, Sobic.005G164100, Sobic.005G167200, Sobic.005G171001, Sobic.005G189600, Sobic.005G197200, Sobic.005G199700, Sobic.005G211801, Sobic.005G218201, Sobic.005G218600, Sobic.005G223600, Sobic.005G223925, Sobic.006G031400,
Sobic.006G031500, Sobic.006G037600, Sobic.006G085500, Sobic.006G094100, Sobic.006G096400, Sobic.006G112300, Sobic.006G147700, Sobic.006G155600, Sobic.006G157900, Sobic.006G164300, Sobic.006G164900, Sobic.006G173000, Sobic.006G196100, Sobic.006G213800, Sobic.006G219000, Sobic.006G241500, Sobic.006G250400, Sobic.006G255800, Sobic.006G281300, Sobic.007G014400, Sobic.007G020600, Sobic.007G023000, Sobic.007G025600, Sobic.007G026100, Sobic.007G026400,
Sobic.007G040500, Sobic.007G048900, Sobic.007G051000, Sobic.007G061800, Sobic.007G065000, Sobic.007G072400, Sobic.007G090448, Sobic.007G096700, Sobic.007G099966, Sobic.007G111800, Sobic.007G125200, Sobic.007G127550, Sobic.007G137100, Sobic.007G168100, Sobic.007G183300, Sobic.007G196700, Sobic.007G202540, Sobic.007G202600, Sobic.007G219800, Sobic.007G222200, Sobic.008G007000, Sobic.008G011901, Sobic.008G036000, Sobic.008G038600, Sobic.008G040800,
Sobic.008G046600, Sobic.008G060050, Sobic.008G079800, Sobic.008G086401, Sobic.008G097800, Sobic.008G103250, Sobic.008G106500, Sobic.008G110900, Sobic.008G116900, Sobic.008G126200, Sobic.008G166700, Sobic.008G175700, Sobic.009G004600, Sobic.009G004700, Sobic.009G025800, Sobic.009G026800, Sobic.009G031600, Sobic.009G035601, Sobic.009G077600, Sobic.009G099500, Sobic.009G103500, Sobic.009G105100, Sobic.009G113000, Sobic.009G125000, Sobic.009G127500,
Sobic.009G133300, Sobic.009G143000, Sobic.009G150000, Sobic.009G169100, Sobic.009G194000, Sobic.009G203200, Sobic.009G219200, Sobic.009G220100, Sobic.009G239351, Sobic.009G249700, Sobic.009G257800, Sobic.010G009466, Sobic.010G015400, Sobic.010G074300, Sobic.010G105600, Sobic.010G114600, Sobic.010G168400, Sobic.010G172000, Sobic.010G195500, Sobic.010G197200, Sobic.010G198200, Sobic.010G202700, Sobic.010G213100, Sobic.010G225950, Sobic.010G227150,
Sobic.010G250400, Sobic.010G263400, Sobic.010G277100, Sobic.010G278200, Sobic.K042000, Sobic.K042600

Regulon: Sobic.001G448000 targets
